A KEGG organism pathway
Organism: Macaca thibetana thibetana (Pere David's macaque) (Eukaryotes > Animals > Mammals > Primates)
Derived from the reference map by orthology, which does not show that the pathway is active here.

[Interactions and regulation (reference wiring, genes placed by orthology)]
  EGF activates EGFR, the complex of ERBB2 + EGFR and the complex of EGFR + ERBB3.
  The complex of ERBB2 + EGFR activates JAK1/JAK2, SRC, GAB1, PLCG1/PLCG2 and SHC1 group (SHC1, SHC2, SHC3, SHC4).
  SRC activates STAT3 by phosphorylation.
  JAK1/JAK2 activates STAT3 by phosphorylation.
  STAT3 binds STAT3.
  GAB1 activates PIK3CA group (PIK3CA, PIK3CB, PIK3CD, PIK3R2, PIK3R1, PIK3R3).
  PIK3CA group activates Phosphatidylinositol-3,4,5-trisphosphate.
  Phosphatidylinositol-3,4,5-trisphosphate activates AKT2/AKT3/AKT1.
  AKT2/AKT3/AKT1 activates MTOR by phosphorylation.
  AKT2/AKT3/AKT1 inhibits BAD, GSK3B and FOXO3 by phosphorylation.
  FOXO3 induces expression of BCL2L11.
  MTOR activates RPS6KB1/126935360 [RPS6KB] by phosphorylation.
  MTOR inhibits EIF4EBP1 by phosphorylation.
  RPS6KB1/126935360 [RPS6KB] activates 126937697 [RP-S6e]/126941928 [RP-S6e]/126946738 [RP-S6e].
  EIF4EBP1 inhibits EIF4E2 group (EIF4E2, EIF4E, EIF4E1B, 126947183 [EIF4E]).
  SHC1 group activates GRB2.
  GRB2 activates SOS1/SOS2.
  SOS1/SOS2 activates HRAS/KRAS/NRAS.
  HRAS/KRAS/NRAS activates BRAF/RAF1/ARAF.
  BRAF/RAF1/ARAF activates MAP2K1/MAP2K2 by phosphorylation.
  MAP2K1/MAP2K2 activates MAPK1/MAPK3 by phosphorylation.
  MAPK1/MAPK3 inhibits BCL2L11 by phosphorylation.
  BCL2L11 activates BAX.
  BCL2L11 inhibits BCL2L1 and BCL2.
  BCL2L1 inhibits BAX.
  BCL2 inhibits BAX.
  PLCG1/PLCG2 activates Diacylglycerol.
  Diacylglycerol activates PRKCA/PRKCB/PRKCG.
  PRKCA/PRKCB/PRKCG indirectly activates BRAF/RAF1/ARAF.
  EGFR activates JAK1/JAK2, SRC, GAB1, PLCG1/PLCG2 and SHC1 group.
  The complex of EGFR + ERBB3 activates JAK1/JAK2, SRC, GAB1, PLCG1/PLCG2 and SHC1 group.
  TGFA activates EGFR, the complex of ERBB2 + EGFR and the complex of EGFR + ERBB3.
  Gefitinib (JP19/USAN/INN) inhibits EGFR (this link is lost in the disease state).
  Erlotinib (INN) inhibits EGFR (this link is lost in the disease state).
  NRG1/NRG2 activates the complex of EGFR + ERBB3 and the complex of ERBB3 + ERBB2.
  The complex of ERBB3 + ERBB2 activates JAK1/JAK2, SRC, GAB1, PLCG1/PLCG2 and SHC1 group.
  PTEN inhibits Phosphatidylinositol-3,4,5-trisphosphate (this link is lost in the disease state).
  HGF activates the complex of MET + ERBB3 and MET.
  MET activates ERBB3 by phosphorylation.
  MET activates JAK1/JAK2, SRC, GAB1, PLCG1/PLCG2 and SHC1 group.
  The complex of MET + ERBB3 activates JAK1/JAK2, SRC, GAB1, PLCG1/PLCG2 and SHC1 group.
  IGF1 activates IGF1R.
  IGF1R activates JAK1/JAK2, SRC, GAB1, PLCG1/PLCG2 and SHC1 group.
  VEGFA activates KDR.
  KDR activates JAK1/JAK2, SRC, GAB1, PLCG1/PLCG2 and SHC1 group.
  PDGFA group (PDGFA, PDGFB, PDGFD, PDGFC) activates PDGFRA/PDGFRB.
  PDGFRA/PDGFRB activates JAK1/JAK2, SRC, GAB1, PLCG1/PLCG2 and SHC1 group.
  NF1 inhibits HRAS/KRAS/NRAS (this link is lost in the disease state).
  FGF2 activates FGFR2/FGFR3.
  FGFR2/FGFR3 activates JAK1/JAK2, SRC, GAB1, PLCG1/PLCG2 and SHC1 group.
  GAS6 activates AXL.
  AXL activates JAK1/JAK2, SRC, GAB1, PLCG1/PLCG2 and SHC1 group.
  IL6 activates IL6R.
  IL6R activates JAK1/JAK2, SRC, GAB1, PLCG1/PLCG2 and SHC1 group.

[Genes]
  PIK3CA (126947557): phosphatidylinositol 4,5-bisphosphate 3-kinase catalytic subunit alpha isoform [K00922; EC 2.7.1.153]
  PIK3CB (126948170): phosphatidylinositol 4,5-bisphosphate 3-kinase catalytic subunit beta isoform [K00922; EC 2.7.1.153]
  PIK3CD (126952893): phosphatidylinositol 4,5-bisphosphate 3-kinase catalytic subunit delta isoform isoform X1 [K00922; EC 2.7.1.153]
  PTEN (126963336): phosphatidylinositol 3,4,5-trisphosphate 3-phosphatase and dual-specificity protein phosphatase PTEN isoform X1 [K01110; EC 3.1.3.16, 3.1.3.48, 3.1.3.67]
  PLCG1 (126963902): 1-phosphatidylinositol 4,5-bisphosphate phosphodiesterase gamma-1 isoform X1 [K01116; EC 3.1.4.11]
  BAD (126935617): Bcl-2-antagonist of cell death [K02158]
  BAX (126943600): apoptosis regulator BAX isoform X1 [K02159]
  BCL2 (126941201): apoptosis regulator Bcl-2 [K02161]
  PIK3R2 (126942202): phosphatidylinositol 3-kinase regulatory subunit beta isoform X1 [K02649]
  PIK3R1 (126956531): phosphatidylinositol 3-kinase regulatory subunit alpha isoform X1 [K02649]
  PIK3R3 (126961422): phosphatidylinositol 3-kinase regulatory subunit gamma isoform X1 [K02649]
  PRKCA (126938340): protein kinase C alpha type isoform X1 [K02677; EC 2.7.11.13]
  HRAS (126935869): GTPase HRas isoform X1 [K02833]
  126937697: small subunit ribosomal protein S6e [K02991]
  126941928: small subunit ribosomal protein S6e [K02991]
  126946738: small subunit ribosomal protein S6e [K02991]
  GSK3B (126949239): glycogen synthase kinase-3 beta isoform X1 [K03083; EC 2.7.11.26]
  SOS1 (126933534): son of sevenless [K03099]
  SOS2 (126958499): son of sevenless [K03099]
  EIF4E2 (126932386): translation initiation factor 4E [K03259]
  126947183: translation initiation factor 4E [K03259]
  EIF4E (126954783): translation initiation factor 4E [K03259]
  EIF4E1B (126956370): translation initiation factor 4E [K03259]
  EGF (126954925): pro-epidermal growth factor isoform X1 [K04357]
  PDGFA (126950578): platelet-derived growth factor subunit A isoform X1 [K04359]
  EGFR (126950202): epidermal growth factor receptor [K04361; EC 2.7.10.1]
  PDGFRA (126954734): platelet-derived growth factor receptor alpha [K04363; EC 2.7.10.1]
  GRB2 (126939255): growth factor receptor-bound protein 2 [K04364]
  BRAF (126949633): B-Raf proto-oncogene serine/threonine-protein kinase [K04365; EC 2.7.11.1]
  RAF1 (126949054): RAF proto-oncogene serine/threonine-protein kinase [K04366; EC 2.7.11.1]
  MAP2K1 (126957976): mitogen-activated protein kinase kinase 1 [K04368; EC 2.7.12.2]
  MAP2K2 (126942673): mitogen-activated protein kinase kinase 2 [K04369; EC 2.7.12.2]
  MAPK1 (126929669): mitogen-activated protein kinase 1 [K04371; EC 2.7.11.24]
  MAPK3 (126944456): mitogen-activated protein kinase 3 isoform X1 [K04371; EC 2.7.11.24]
  JAK2 (126937558): Janus kinase 2 [K04447; EC 2.7.10.2]
  AKT2 (126942032): RAC serine/threonine-protein kinase [K04456; EC 2.7.11.1]
  AKT3 (126943096): RAC serine/threonine-protein kinase [K04456; EC 2.7.11.1]
  AKT1 (126959416): RAC serine/threonine-protein kinase [K04456; EC 2.7.11.1]
  BCL2L1 (126964283): bcl-2-like protein 1 isoform X1 [K04570]
  126935360: ribosomal protein S6 kinase beta [K04688; EC 2.7.11.1]
  RPS6KB1 (126939388): ribosomal protein S6 kinase beta [K04688; EC 2.7.11.1]
  STAT3 (126938424): signal transducer and activator of transcription 3 [K04692]
  IL6R (126934004): interleukin-6 receptor subunit alpha isoform X1 [K05055]
  ERBB2 (126938415): receptor tyrosine-protein kinase erbB-2 isoform X1 [K05083; EC 2.7.10.1]
  ERBB3 (126931198): receptor tyrosine-protein kinase erbB-3 [K05084; EC 2.7.10.1]
  IGF1R (126959327): insulin-like growth factor 1 receptor isoform X1 [K05087; EC 2.7.10.1]
  PDGFRB (126956582): platelet-derived growth factor receptor beta [K05089; EC 2.7.10.1]
  FGFR2 (126962662): fibroblast growth factor receptor 2 isoform X1 [K05093; EC 2.7.10.1]
  FGFR3 (126955560): fibroblast growth factor receptor 3 isoform X1 [K05094; EC 2.7.10.1]
  KDR (126954733): vascular endothelial growth factor receptor 2 [K05098; EC 2.7.10.1]
  MET (126951204): proto-oncogene tyrosine-protein kinase Met [K05099; EC 2.7.10.1]
  AXL (126941748): AXL receptor tyrosine kinase [K05115; EC 2.7.10.1]
  IL6 (126950025): interleukin-6 isoform X1 [K05405]
  VEGFA (126952424): vascular endothelial growth factor A isoform X1 [K05448]
  PDGFD (126936264): platelet-derived growth factor D isoform X1 [K05450]
  PDGFC (126954312): platelet-derived growth factor C [K05450]
  NRG1 (126961763): pro-neuregulin-1, membrane-bound isoform isoform X1 [K05455]
  NRG2 (126957279): pro-neuregulin-2, membrane-bound isoform isoform X1 [K05456]
  IGF1 (126931779): insulin-like growth factor I isoform X1 [K05459]
  HGF (126949900): hepatocyte growth factor isoform X1 [K05460]
  GAS6 (126940827): growth arrest-specific protein 6 [K05464]
  SRC (126964210): proto-oncogene tyrosine-protein kinase Src isoform X1 [K05704; EC 2.7.10.2]
  PLCG2 (126943961): 1-phosphatidylinositol 4,5-bisphosphate phosphodiesterase gamma-2 [K05859; EC 3.1.4.11]
  SHC1 (126933571): SHC-transforming protein 1 [K06279]
  MTOR (126952739): serine/threonine-protein kinase mTOR [K07203; EC 2.7.11.1]
  EIF4EBP1 (126961225): eukaryotic translation initiation factor 4E binding protein 1 [K07205]
  KRAS (126931572): GTPase KRas [K07827]
  NRAS (126930824): GTPase NRas [K07828]
  NF1 (126938974): neurofibromin 1 [K08052]
  TGFA (126934085): protransforming growth factor alpha isoform X1 [K08774]
  ARAF (126945567): A-Raf proto-oncogene serine/threonine-protein kinase [K08845; EC 2.7.11.1]
  FOXO3 (126953626): forkhead box protein O3 [K09408]
  GAB1 (126954977): GRB2-associated-binding protein 1 [K09593]
  JAK1 (126935739): Janus kinase 1 [K11217; EC 2.7.10.2]
  BCL2L11 (126933423): Bcl-2-like protein 11 [K16341]
  PDGFB (126963759): platelet-derived growth factor subunit B [K17386]
  SHC2 (126942949): SHC-transforming protein 2 [K17447]
  SHC3 (126937656): SHC-transforming protein 3 [K17448]
  SHC4 (126958692): SHC-transforming protein 4 [K17449]
  FGF2 (126954986): fibroblast growth factor 2 [K18497]
  PRKCB (126944386): classical protein kinase C beta type [K19662; EC 2.7.11.13]
  PRKCG (126943319): classical protein kinase C gamma type [K19663; EC 2.7.11.13]

This pathway is EGFR tyrosine kinase inhibitor resistance - Macaca thibetana thibetana (Pere David's macaque).
KEGG pathway mthb01521
Class: Human Diseases > Drug resistance: antineoplastic
